Phospholipid metabolism in Victivallis lenta

Class: Lipid metabolism. Proteins placed by automatic annotation (unreviewed entries).

Member: acyl phosphate:glycerol-3-phosphate acyltransferase (EC 2.3.1.275). Genes: plsY (FYJ85_00215, A0A844FYE1)
  an acyl phosphate + sn-glycerol 3-phosphate = a 1-acyl-sn-glycero-3-phosphate + phosphate [RHEA:34075]
Member: phosphate acyltransferase (EC 2.3.1.274). Genes: plsX (FYJ85_18410, A0A844G836)
  a fatty acyl-[ACP] + phosphate = an acyl phosphate + holo-[ACP] [RHEA:42292]
